Organism: Cucumis sativus L.
Source: MapMan bin assignment (PLAZA 5.0)

Genes assigned to this bin (3):
- CsaV3_1G003180
- CsaV3_1G006350
- CsaV3_3G032420

MapMan bin: Protein modification > phosphorylation > protein kinase (NAK)
Identifier: 18.4.13
Parent bin: Protein modification > phosphorylation
